Ribosome 30S subunit in Horticoccus luteus KSB-15

Genome GCF_019464535.1 (Verrucomicrobiota); 20 of 21 orthologous groups present.

- RpsA, Ribosomal protein S1 (COG0539): K0B96_RS05545 (WP_255558860.1, 558 aa)
- RpsB, Ribosomal protein S2 (COG0052): K0B96_RS05555 (WP_220164759.1, 297 aa)
- RpsC, Ribosomal protein S3 (COG0092): K0B96_RS03720 (WP_220163981.1, 210 aa)
- RpsD, Ribosomal protein S4 or related protein (COG0522): K0B96_RS03810 (WP_220164011.1, 203 aa)
- RpsE, Ribosomal protein S5 (COG0098): K0B96_RS03775 (WP_220166383.1, 150 aa)
- RpsF, Ribosomal protein S6 (COG0360): K0B96_RS13755 (WP_220161459.1, 98 aa)
- RpsG, Ribosomal protein S7 (COG0049): K0B96_RS03675 (WP_220163966.1, 157 aa)
- RpsH, Ribosomal protein S8 (COG0096): K0B96_RS03760 (WP_220163997.1, 130 aa)
- RpsI, Ribosomal protein S9 (COG0103): K0B96_RS01545 (WP_220166347.1, 130 aa)
- RpsJ, Ribosomal protein S10 (COG0051): K0B96_RS03685 (WP_220163970.1, 102 aa)
- RpsK, Ribosomal protein S11 (COG0100): K0B96_RS03805 (WP_220166387.1, 128 aa)
- RpsL, Ribosomal protein S12 (COG0048): K0B96_RS03670 (WP_220163964.1, 125 aa)
- RpsM, Ribosomal protein S13 (COG0099): K0B96_RS03800 (WP_220164009.1, 126 aa)
- RpsN, Ribosomal protein S14 (COG0199): K0B96_RS03755 (WP_220163995.1, 101 aa)
- RpsO, Ribosomal protein S15P/S13E (COG0184): K0B96_RS10990 (WP_220160948.1, 88 aa)
- RpsP, Ribosomal protein S16 (COG0228): K0B96_RS05985 (WP_220164944.1, 90 aa)
- RpsR, Ribosomal protein S18 (COG0238): K0B96_RS14910 (WP_220161677.1, 64 aa)
- RpsS, Ribosomal protein S19 (COG0185): K0B96_RS03710 (WP_220163979.1, 91 aa)
- RpsT, Ribosomal protein S20 (COG0268): K0B96_RS02775 (WP_220163598.1, 87 aa)
- RpsU, Ribosomal protein S21 (COG0828): K0B96_RS11335 (WP_255558629.1, 91 aa)
Not found in this genome: RpsQ (COG0186)
